Organism: Shewanella oneidensis MR-1
Source: SONE211586Cyc 22.5 (computationally predicted pathway/genome database)

Reactions in order:
1. propanoyl-CoA + oxygen => acryloyl-CoA + hydrogen peroxide (EC 1.3.3.6)
   no enzyme is linked to this step in the database
2. acryloyl-CoA + H2O <=> 3-hydroxypropanoyl-CoA (EC 4.2.1.116)
   no enzyme is linked to this step in the database
3. 3-hydroxypropanoyl-CoA + H2O => H+ + 3-hydroxypropanoate + coenzyme A (EC 3.1.2.4)
   enzyme: 3-hydroxyisobutyryl-CoA hydrolase IvdE, encoded by ivdE (SO_1681); located in cytosol
4. 3-hydroxypropanoate + NAD+ => 3-oxopropanoate + NADH + H+ (EC 1.1.1.59)
   no enzyme is linked to this step in the database
5. 3-oxopropanoate + coenzyme A + NAD+ => acetyl-CoA + CO2 + NADH (EC 1.2.1)
   enzyme: methylmalonate-semialdehyde dehydrogenase IvdB, encoded by ivdB (SO_1678); located in cytosol

Genes (2): ivdE, ivdB

The pathway described above is: propanoyl-CoA degradation II

Identifier: PWY-7574
Synonyms: propionyl-CoA degradation II
Pathway class: Propanoate Degradation
Linked pathways: acetyl-CoA -> TCA cycle II (plants and fungi)
Evidence: computational
